EMBL GEMs Bacillus wakoensis JCM 9140: Anaplerotic Reactions
Organism: Bacillus wakoensis JCM 9140
5 reactions and 7 genes.
The model file names no subsystems; reactions are grouped by the subsystem or pathway that their identifiers have in BiGG, VMH, KEGG or MetaCyc, so a group may be only a fragment of its pathway.

1. Malate synthase, EC 2.3.3.9
   Acetyl-CoA + Glyoxylate + H2O -> Coenzyme A + H+ + L-Malate  (cytosol)
   Genes: WP_034742041.1

2. Inorganic diphosphatase, EC 3.6.1.1
   H2O + Diphosphate -> H+ + 2 Phosphate  (cytosol)
   Genes: WP_034742183.1 or WP_034744367.1 or WP_034750357.1 or WP_052002261.1

3. Inorganic triphosphatase, EC 3.6.1.25
   H2O + Inorganic triphosphate -> H+ + Phosphate + Diphosphate  (cytosol)
   Genes: WP_034742183.1 or WP_052002261.1

4. Phosphoenolpyruvate carboxylase, EC 4.1.1.31
   CO2 + H2O + Phosphoenolpyruvate -> H+ + Oxaloacetate + Phosphate  (cytosol)
   Genes: WP_034747689.1

5. Phosphoenolpyruvate carboxykinase, EC 4.1.1.49
   ATP + Oxaloacetate -> ADP + CO2 + Phosphoenolpyruvate  (cytosol)
   Genes: WP_034748853.1

Genes: WP_034742041.1, WP_034742183.1, WP_034744367.1, WP_034750357.1, WP_052002261.1, WP_034747689.1, WP_034748853.1